Organism: Pisum sativum
Source: MapMan bin assignment (PLAZA 5.0)

Genes assigned to this bin (2):
- Psat2g130000
- Psat0s1389g0360

MapMan bin: Cellular respiration > tricarboxylic acid cycle > isocitrate dehydrogenase heterodimer > regulatory component
Identifier: 2.3.3.2
Parent bin: Cellular respiration > tricarboxylic acid cycle > isocitrate dehydrogenase heterodimer
